Phosphatidylinositol phosphate biosynthesis in Myotis lucifugus

Class: Phospholipid metabolism. Proteins placed by automatic annotation (unreviewed entries).

Member: phosphatidylinositol-4,5-bisphosphate 3-kinase (EC 2.7.1.153); phosphatidylinositol 3-kinase (EC 2.7.1.137). Genes: PIK3CD (G1PAN1)
  a 1,2-diacyl-sn-glycero-3-phospho-(1D-myo-inositol-4,5-bisphosphate) + ATP = a 1,2-diacyl-sn-glycero-3-phospho-(1D-myo-inositol-3,4,5-trisphosphate) + ADP + H(+) [RHEA:21292]
  a 1,2-diacyl-sn-glycero-3-phospho-(1D-myo-inositol) + ATP = a 1,2-diacyl-sn-glycero-3-phospho-(1D-myo-inositol-3-phosphate) + ADP + H(+) [RHEA:12709]
  1-octadecanoyl-2-(5Z,8Z,11Z,14Z)-eicosatetraenoyl-sn-glycero-3-phospho-1D-myo-inositol 4,5-bisphosphate + ATP = 1-octadecanoyl-2-(5Z,8Z,11Z,14Z-eicosatetraenoyl)-sn-glycero-3-phospho-(1D-myo-inositol 3,4,5-triphosphate) + ADP + H(+) [RHEA:43396]
Member: phosphatidylinositol-4,5-bisphosphate 3-kinase (EC 2.7.1.153); non-specific serine/threonine protein kinase (EC 2.7.11.1); phosphatidylinositol 3-kinase (EC 2.7.1.137); phosphatidylinositol-4-phosphate 3-kinase (EC 2.7.1.154). Genes: PIK3CG (G1NY61)
  a 1,2-diacyl-sn-glycero-3-phospho-(1D-myo-inositol-4,5-bisphosphate) + ATP = a 1,2-diacyl-sn-glycero-3-phospho-(1D-myo-inositol-3,4,5-trisphosphate) + ADP + H(+) [RHEA:21292]
  L-seryl-[protein] + ATP = O-phospho-L-seryl-[protein] + ADP + H(+) [RHEA:17989]
  a 1,2-diacyl-sn-glycero-3-phospho-(1D-myo-inositol) + ATP = a 1,2-diacyl-sn-glycero-3-phospho-(1D-myo-inositol-3-phosphate) + ADP + H(+) [RHEA:12709]
  a 1,2-diacyl-sn-glycero-3-phospho-(1D-myo-inositol 4-phosphate) + ATP = a 1,2-diacyl-sn-glycero-3-phospho-(1D-myo-inositol-3,4-bisphosphate) + ADP + H(+) [RHEA:18373]
Member: phosphatidylinositol-4,5-bisphosphate 3-kinase (EC 2.7.1.153); non-specific serine/threonine protein kinase (EC 2.7.11.1). Genes: PIK3CB (G1NSK5)
  a 1,2-diacyl-sn-glycero-3-phospho-(1D-myo-inositol-4,5-bisphosphate) + ATP = a 1,2-diacyl-sn-glycero-3-phospho-(1D-myo-inositol-3,4,5-trisphosphate) + ADP + H(+) [RHEA:21292]
  L-seryl-[protein] + ATP = O-phospho-L-seryl-[protein] + ADP + H(+) [RHEA:17989]
  1-octadecanoyl-2-(5Z,8Z,11Z,14Z)-eicosatetraenoyl-sn-glycero-3-phospho-1D-myo-inositol 4,5-bisphosphate + ATP = 1-octadecanoyl-2-(5Z,8Z,11Z,14Z-eicosatetraenoyl)-sn-glycero-3-phospho-(1D-myo-inositol 3,4,5-triphosphate) + ADP + H(+) [RHEA:43396]
Member: phosphatidylinositol-4,5-bisphosphate 3-kinase (EC 2.7.1.153); non-specific serine/threonine protein kinase (EC 2.7.11.1); phosphatidylinositol 3-kinase (EC 2.7.1.137). Genes: PIK3CA (G1PD89)
  a 1,2-diacyl-sn-glycero-3-phospho-(1D-myo-inositol-4,5-bisphosphate) + ATP = a 1,2-diacyl-sn-glycero-3-phospho-(1D-myo-inositol-3,4,5-trisphosphate) + ADP + H(+) [RHEA:21292]
  L-seryl-[protein] + ATP = O-phospho-L-seryl-[protein] + ADP + H(+) [RHEA:17989]
  1-octadecanoyl-2-(5Z,8Z,11Z,14Z)-eicosatetraenoyl-sn-glycero-3-phospho-1D-myo-inositol 4,5-bisphosphate + ATP = 1-octadecanoyl-2-(5Z,8Z,11Z,14Z-eicosatetraenoyl)-sn-glycero-3-phospho-(1D-myo-inositol 3,4,5-triphosphate) + ADP + H(+) [RHEA:43396]
  a 1,2-diacyl-sn-glycero-3-phospho-(1D-myo-inositol) + ATP = a 1,2-diacyl-sn-glycero-3-phospho-(1D-myo-inositol-3-phosphate) + ADP + H(+) [RHEA:12709]
  1,2-dioctanoyl-sn-glycero-3-phospho-(1D-myo-inositol-4,5-bisphosphate) + ATP = 1,2-dioctanoyl-sn-glycero-3-phospho-(1D-myo-inositol-3,4,5-trisphosphate) + ADP + H(+) [RHEA:55632]
